Organism: Sporosarcina pasteurii. Proteins placed by automatic annotation (unreviewed entries).

Sub-pathway: IMP from 5-formamido-1-(5-phospho-D-ribosyl)imidazole-4-carboxamide
Step 1 of 1: IMP cyclohydrolase (EC 3.5.4.10); phosphoribosylaminoimidazolecarboxamide formyltransferase (EC 2.1.2.3). Genes: purH (NCTC4822_02843, A0A380CC53)
  IMP + H2O = 5-formamido-1-(5-phospho-D-ribosyl)imidazole-4-carboxamide [RHEA:18445]
  (6R)-10-formyltetrahydrofolate + 5-amino-1-(5-phospho-beta-D-ribosyl)imidazole-4-carboxamide = 5-formamido-1-(5-phospho-D-ribosyl)imidazole-4-carboxamide + (6S)-5,6,7,8-tetrahydrofolate [RHEA:22192]

Sub-pathway: N(1)-(5-phospho-D-ribosyl)glycinamide from 5-phospho-alpha-D-ribose 1-diphosphate
Step 1 of 2: amidophosphoribosyltransferase (EC 2.4.2.14). Genes: purF (NCTC4822_02846, A0A380CEA2)
  5-phospho-beta-D-ribosylamine + L-glutamate + diphosphate = 5-phospho-alpha-D-ribose 1-diphosphate + L-glutamine + H2O [RHEA:14905]
Step 2 of 2: phosphoribosylamine--glycine ligase (EC 6.3.4.13). Genes: purD (NCTC4822_02842, A0A380CER3)
  5-phospho-beta-D-ribosylamine + glycine + ATP = N(1)-(5-phospho-beta-D-ribosyl)glycinamide + ADP + phosphate + H(+) [RHEA:17453]

Sub-pathway: N(2)-formyl-N(1)-(5-phospho-D-ribosyl)glycinamide from N(1)-(5-phospho-D-ribosyl)glycinamide (10-formyl THF route)
Step 1 of 1: phosphoribosylglycinamide formyltransferase 1 (EC 2.1.2.2). Genes: purN (NCTC4822_02844, A0A380CBX2)
  N(1)-(5-phospho-beta-D-ribosyl)glycinamide + (6R)-10-formyltetrahydrofolate = N(2)-formyl-N(1)-(5-phospho-beta-D-ribosyl)glycinamide + (6S)-5,6,7,8-tetrahydrofolate + H(+) [RHEA:15053]

Sub-pathway: 5-amino-1-(5-phospho-D-ribosyl)imidazole from N(2)-formyl-N(1)-(5-phospho-D-ribosyl)glycinamide
Step 1 of 2: phosphoribosylformylglycinamidine synthase (EC 6.3.5.3). Genes: yexA (NCTC4822_02849, A0A380CCD2), purL (NCTC4822_02847, A0A380CE71)
  N(2)-formyl-N(1)-(5-phospho-beta-D-ribosyl)glycinamide + L-glutamine + ATP + H2O = 2-formamido-N(1)-(5-O-phospho-beta-D-ribosyl)acetamidine + L-glutamate + ADP + phosphate + H(+) [RHEA:17129]
Step 1 of 2: phosphoribosylformylglycinamidine synthase (EC 6.3.5.3); glutaminase (EC 3.5.1.2). Genes: purQ (NCTC4822_02848, A0A380CD86)
  N(2)-formyl-N(1)-(5-phospho-beta-D-ribosyl)glycinamide + L-glutamine + ATP + H2O = 2-formamido-N(1)-(5-O-phospho-beta-D-ribosyl)acetamidine + L-glutamate + ADP + phosphate + H(+) [RHEA:17129]
  L-glutamine + H2O = L-glutamate + NH4(+) [RHEA:15889]
Step 2 of 2: phosphoribosylformylglycinamidine cyclo-ligase (EC 6.3.3.1). Genes: purM (NCTC4822_02845, A0A380CC96)
  2-formamido-N(1)-(5-O-phospho-beta-D-ribosyl)acetamidine + ATP = 5-amino-1-(5-phospho-beta-D-ribosyl)imidazole + ADP + phosphate + H(+) [RHEA:23032]

Sub-pathway: 5-amino-1-(5-phospho-D-ribosyl)imidazole-4-carboxylate from 5-amino-1-(5-phospho-D-ribosyl)imidazole (N5-CAIR route)
Step 1 of 2: 5-(carboxyamino)imidazole ribonucleotide synthase (EC 6.3.4.18). Genes: purK (NCTC4822_02850, A0A380CE17)
  5-amino-1-(5-phospho-beta-D-ribosyl)imidazole + hydrogencarbonate + ATP = 5-carboxyamino-1-(5-phospho-D-ribosyl)imidazole + ADP + phosphate + 2 H(+) [RHEA:19317]
Step 2 of 2: 5-(carboxyamino)imidazole ribonucleotide mutase (EC 5.4.99.18). Genes: purE (NCTC4822_02851, A0A380CC77)
  5-carboxyamino-1-(5-phospho-D-ribosyl)imidazole + H(+) = 5-amino-1-(5-phospho-D-ribosyl)imidazole-4-carboxylate [RHEA:13193]

Sub-pathway: 5-amino-1-(5-phospho-D-ribosyl)imidazole-4-carboxamide from 5-amino-1-(5-phospho-D-ribosyl)imidazole-4-carboxylate
Step 1 of 2: phosphoribosylaminoimidazolesuccinocarboxamide synthase (EC 6.3.2.6). Genes: purC (NCTC4822_03070, A0A380CHW8)
  5-amino-1-(5-phospho-D-ribosyl)imidazole-4-carboxylate + L-aspartate + ATP = (2S)-2-[5-amino-1-(5-phospho-beta-D-ribosyl)imidazole-4-carboxamido]succinate + ADP + phosphate + 2 H(+) [RHEA:22628]

Sub-pathway: formate from 10-formyl-5,6,7,8-tetrahydrofolate
Step 1 of 1: formyltetrahydrofolate deformylase (EC 3.5.1.10). Genes: purU (NCTC4822_02197, A0A380C3F0)
  (6R)-10-formyltetrahydrofolate + H2O = (6S)-5,6,7,8-tetrahydrofolate + formate + H(+) [RHEA:19833]

Pathway: IMP biosynthesis via de novo pathway (purine metabolism) in Sporosarcina pasteurii.
